A KEGG organism pathway
Organism: Aegicerorhabdus qinzhovensis (Prokaryotes > Bacteria > other Gammaproteobacteria > Aegicerorhabdus)
Projected from a reference pathway through KEGG orthologs, so not all of it need apply to this organism.
Only part of this genome's gene assignments is listed here.

Reactions
- Ammonia => L-Glutamine. ATP + L-Glutamate + Ammonia <=> ADP + Orthophosphate + L-Glutamine (R00253, EC 6.3.1.2). Catalysed by glutamine synthetase: glnA (WDB71_14600).

This pathway is Nitrogen metabolism - Aegicerorhabdus qinzhovensis.
KEGG pathway aqn00910
Class: Metabolism > Energy metabolism
